One carbon pool by folate - Neisseria brasiliensis
KEGG pathway nbl00670
Organism: Neisseria brasiliensis (Prokaryotes > Bacteria > Betaproteobacteria > Neisseria)
The steps and any description are KEGG's general ones. This genome's genes are matched to them by orthology.
Class: Metabolism > Metabolism of cofactors and vitamins

## C1-unit interconversion, prokaryotes (module M00140, complete in this genome)
(1) Tetrahydrofolate <=> 5,10-Methylenetetrahydrofolate. 5,10-Methylenetetrahydrofolate + Glycine + H2O <=> Tetrahydrofolate + L-Serine (R00945, EC 2.1.2.1). Catalysed by glycine hydroxymethyltransferase: GJV52_11810.
(2) 5,10-Methylenetetrahydrofolate <=> 5,10-Methenyltetrahydrofolate. 5,10-Methylenetetrahydrofolate + NADP+ <=> 5,10-Methenyltetrahydrofolate + NADPH (R01220, EC 1.5.1.5). Catalysed by methylenetetrahydrofolate dehydrogenase (NADP+) / methenyltetrahydrofolate cyclohydrolase: folD (GJV52_04015).
(3) 5,10-Methenyltetrahydrofolate <=> 10-Formyltetrahydrofolate. 5,10-Methenyltetrahydrofolate + H2O <=> 10-Formyltetrahydrofolate + H+ (R01655, EC 3.5.4.9). Catalysed by methylenetetrahydrofolate dehydrogenase (NADP+) / methenyltetrahydrofolate cyclohydrolase: folD.
(4) 10-Formyltetrahydrofolate <=> Tetrahydrofolate. Tetrahydrofolate + Formate + ATP <=> ADP + Orthophosphate + 10-Formyltetrahydrofolate (R00943, EC 6.3.4.3). Catalysed by formate--tetrahydrofolate ligase: GJV52_07985.

## Further reactions
  Tetrahydrofolate <=> 5,10-Methylenetetrahydrofolate. [Protein]-S8-aminomethyldihydrolipoyllysine + Tetrahydrofolate <=> Dihydrolipoylprotein + 5,10-Methylenetetrahydrofolate + Ammonia (R04125, EC 2.1.2.10). Catalysed by glycine cleavage system T protein (aminomethyltransferase): gcvT (GJV52_02680).
  5,10-Methylenetetrahydrofolate <=> Dihydrofolate. dUMP + 5,10-Methylenetetrahydrofolate <=> Dihydrofolate + dTMP (R02101, EC 2.1.1.45). Catalysed by thymidylate synthase: GJV52_02980.
  Dihydrofolate <=> Tetrahydrofolate. Tetrahydrofolate + NAD+ <=> Dihydrofolate + NADH + H+ (R00936, EC 1.5.1.3). Catalysed by dihydrofolate reductase: GJV52_06125.
  Dihydrofolate <=> Tetrahydrofolate. Tetrahydrofolate + NADP+ <=> Dihydrofolate + NADPH + H+ (R00939, EC 1.5.1.3). Catalysed by dihydrofolate reductase: GJV52_06125.
  5,10-Methylenetetrahydrofolate => 5-Methyltetrahydrofolate. 5-Methyltetrahydrofolate + NAD+ <=> 5,10-Methylenetetrahydrofolate + NADH + H+ (R07168, EC 1.5.1.54). Catalysed by methylenetetrahydrofolate reductase (NADH): metF (GJV52_09790).
  5,10-Methenyltetrahydrofolate => Folinic acid. Folinic acid <=> 5,10-Methenyltetrahydrofolate + H2O (R02300, EC 2.1.2.10). Catalysed by glycine cleavage system T protein (aminomethyltransferase): gcvT.
  Folinic acid => 5,10-Methenyltetrahydrofolate. ATP + Folinic acid + H+ <=> ADP + Orthophosphate + 5,10-Methenyltetrahydrofolate (R02301, EC 6.3.3.2). Catalysed by 5-formyltetrahydrofolate cyclo-ligase: GJV52_04845.
  5,10-Methenyltetrahydrofolate => Tetrahydrofolate. 5'-Phosphoribosylglycinamide + 5,10-Methenyltetrahydrofolate + H2O <=> 5'-Phosphoribosyl-N-formylglycinamide + Tetrahydrofolate (R04326, EC 2.1.2.2). Catalysed by phosphoribosylglycinamide formyltransferase 1: GJV52_08795.
  10-Formyltetrahydrofolate => Tetrahydrofolate. L-Methionyl-tRNA + 10-Formyltetrahydrofolate <=> Tetrahydrofolate + N-Formylmethionyl-tRNA (R03940, EC 2.1.2.9). Catalysed by methionyl-tRNA formyltransferase: GJV52_06280.
  10-Formyltetrahydrofolate <=> Tetrahydrofolate. 10-Formyltetrahydrofolate + 5'-Phosphoribosylglycinamide <=> Tetrahydrofolate + 5'-Phosphoribosyl-N-formylglycinamide (R04325, EC 2.1.2.2). Catalysed by phosphoribosylglycinamide formyltransferase 1: GJV52_08795.
  10-Formyltetrahydrofolate <=> Tetrahydrofolate. 10-Formyltetrahydrofolate + 1-(5'-Phosphoribosyl)-5-amino-4-imidazolecarboxamide <=> Tetrahydrofolate + 1-(5'-Phosphoribosyl)-5-formamido-4-imidazolecarboxamide (R04560, EC 2.1.2.3). Catalysed by phosphoribosylaminoimidazolecarboxamide formyltransferase / IMP cyclohydrolase: purH (GJV52_02900).
  Folate => Tetrahydrofolate. Tetrahydrofolate + 2 NAD+ <=> Folate + 2 NADH + 2 H+ (R00937, EC 1.5.1.3). Catalysed by dihydrofolate reductase: GJV52_06125.
  Folate => Tetrahydrofolate. Tetrahydrofolate + 2 NADP+ <=> Folate + 2 NADPH + 2 H+ (R00940, EC 1.5.1.3). Catalysed by dihydrofolate reductase: GJV52_06125.
  Folate <=> Dihydrofolate. Dihydrofolate + NAD+ <=> Folate + NADH + H+ (R02235, EC 1.5.1.3). Catalysed by dihydrofolate reductase: GJV52_06125.
  Folate <=> Dihydrofolate. Dihydrofolate + NADP+ <=> Folate + NADPH + H+ (R02236, EC 1.5.1.3). Catalysed by dihydrofolate reductase: GJV52_06125.

## Modules complete in this genome
  Tetrahydrofolate biosynthesis, GTP => THF (M00126)
  C1-unit interconversion, prokaryotes (M00140)
  Betaine biosynthesis, choline => betaine (M00555)
  Glycine cleavage system (M00621)
